phytochromobilin biosynthesis

Organism: Cicer arietinum ICC4958
Source: Carietinum_icc4958Cyc enzyme list, placed on PMN pathways by enzyme name (computationally predicted pathway/genome database)

Reaction steps:
1. protoheme + 3 dioxygen + 6 reduced ferredoxin [iron-sulfur] cluster + 8 H+ => biliverdin-IX-α + Fe2+ + carbon monoxide + 6 oxidized ferredoxin [iron-sulfur] cluster + 3 H2O (EC 1.14.15.20; RXN-17523)
   enzyme: heme oxygenase, encoded by Ca_25623, Ca_08811, Ca_11396
2. biliverdin-IX-α + 2 reduced ferredoxin [iron-sulfur] cluster + 2 H+ => (3Z)-phytochromobilin + 2 oxidized ferredoxin [iron-sulfur] cluster (EC 1.3.7.4; 1.3.7.4-RXN)
   enzyme: phytochromobilin:ferredoxin oxidoreductase, encoded by Ca_03168
3. (3Z)-phytochromobilin => (3E)-phytochromobilin (EC 5.2.1; RXN-13968)
   no enzyme is linked to this step in the database

Genes (4): Ca_25623, Ca_08811, Ca_11396, Ca_03168

Identifier: PWY-7170
Pathway class: Cofactor, Carrier, and Vitamin Biosynthesis
Linked pathways: protoheme -> heme b biosynthesis I (aerobic)
Evidence in the reference record: experimental
References: PMID 16428602

Summary (from the reference record of this pathway):
Phytochromes are photoreceptors that respond to red and far-red light in photosynthetic organisms. Phytochromes are dimeric proteins with each monomer covalently attached with a bilin chromophore [PMID 16387836, 20534495]. The plant bilin chromophore (3E)-phytochromobilin is synthesized from heme in the chloroplast. The assembly of phytochrome occurs in the cytoplasm. The committed step in phytochromobilin biosynthesis is catalyzed by heme oxygenase (HO). Although HOs with other regiospecificities were known from bacteria and insects, the Arabidopsis HOs were shown to only produce biliverdin (BV) IXalpha isomer from heme [PMID 19860740]. BV is subsequently reduced in plants to (3Z)- and (3E)-phytochromobilin [PMID 7744741]. It's not clear whether the isomerization of (3Z) to (3E)-phytochromobilin is enzyme catalyzed or spontaneous. Different BV reductases with unique double bond specificities found in different organisms divert BV to distinct end products, such as bilirubin in mammals, phycocyanobilin and phycoerythrobilin in cyanobacteria and red algae, and phytochromobilin in plants and green algae [PMID 11283349].
